Pathway: Ether lipid metabolism - Actinomadura citrea
KEGG pathway acir00565
Organism: Actinomadura citrea (Prokaryotes > Bacteria > Actinomycetota > Actinomadura)
The steps and any description are KEGG's general ones. This genome's genes are matched to them by orthology.
Class: Metabolism > Lipid metabolism

Reactions:
* O-1-Alk-1-enyl-2-acyl-sn-glycero-3-phosphoethanolamine => 1-Alkenyl-2-acylglycerol. O-1-Alk-1-enyl-2-acyl-sn-glycero-3-phosphoethanolamine + H2O <=> 1-Alkenyl-2-acylglycerol + Ethanolamine phosphate (R07381, EC 3.1.4.3). Catalysed by phospholipase C: OG979_18780.
* Acylglycerone phosphate => O-Alkylglycerone phosphate. Acylglycerone phosphate + Long-chain alcohol <=> O-Alkylglycerone phosphate + Long-chain acid anion (R04311, EC 2.5.1.26). Catalysed by alkyldihydroxyacetonephosphate synthase: OG979_01990, OG979_31690.

Compounds on the reference map, across all species:
sn-Glycero-3-phosphocholine; Plasmenylcholine; sn-Glycero-3-phosphoethanolamine; 2-Acetyl-1-alkyl-sn-glycero-3-phosphate; 1-Alkyl-sn-glycerol; 1-Alkyl-2-acylglycerol; Acylglycerone phosphate; 1-Alkenyl-2-acylglycerol; O-Alkylglycerone phosphate; 1-Alkyl-2-acetyl-sn-glycerol; 1-Alkyl-sn-glycero-3-phosphate; 1-Organyl-2-lyso-sn-glycero-3-phosphocholine; 1-O-Alkyl-2-acetyl-3-acyl-sn-glycerol; 1-Alkyl-2-acylglycerophosphoethanolamine; 1-(1-Alkenyl)-sn-glycero-3-phosphocholine; 2-Acetyl-1-alkyl-sn-glycero-3-phosphocholine; 1-(1-Alkenyl)-sn-glycero-3-phosphoethanolamine; O-1-Alk-1-enyl-2-acyl-sn-glycero-3-phosphoethanolamine; 1-Radyl-2-acyl-sn-glycero-3-phosphocholine; 2-Acyl-1-alkyl-sn-glycero-3-phosphate; 1-(1-Alkenyl)-sn-glycerol; 1-(1-Alkenyl)-sn-glycero-3-phosphate; 2-Acyl-1-(1-alkenyl)-sn-glycero-3-phosphate; Seminolipid; Galactosyl-1-alkyl-2-acylglycerol

Related pathways:
* Glycerophospholipid metabolism
